Purine nucleoside salvage in Aspergillus awamori

Class: Purine metabolism. Proteins placed by automatic annotation (unreviewed entries).

Other members. Genes: AAWM_10935 (A0A401L999)
